# Sulfur relay system - Bos javanicus (banteng)
KEGG pathway bjv04122
Organism: Bos javanicus (banteng) (Eukaryotes > Animals > Mammals > Artiodactyla)
Genes are placed on KEGG's reference pathway by orthology. The organism may not use every step.
Only part of this genome's gene assignments is listed here.
Class: Genetic Information Processing > Folding, sorting and degradation

Ubiquitin and ubiquitin-like proteins (Ubls) are signalling messengers that control many cellular functions, such as cell proliferation, apoptosis, and DNA repair. It is suggested that Ub-protein modification evolved from prokaryotic sulfurtransfer systems. Molybdenum cofactor (Moco) and thiamin are sulfur-containing cofactors whose biosynthesis includes a key sulfur transfer step that uses unique sulfur carrier proteins, MoaD and ThiS. Ubiquitin, MoaD, and ThiS are all structurally related proteins whose C-termini are activated through adenylation by homologous E1-like enzymes. s2T biosynthesis may share similar chemistry with Moco and thiamin synthesis. In Saccharomyces cerevisiae, Urm1 and Uba4 function as part of a ubl protein conjugation system, though they have sequence homology to bacterial sulfur-transfer enzymes and the ability to function in sulfur transfer.

## Interactions and regulation (reference wiring, genes placed by orthology)
* CTU1/133229701 [CTU1] activates CTU2.
* NFS1 activates MOCS3.
* URM1 activates MOCS3.
* MOCS2 binds MOCS3.

## Genes
* MOCS2 (133233604): molybdopterin synthase catalytic subunit [K03635; EC 2.8.1.12]
* NFS1 (133259658): cysteine desulfurase [K04487; EC 2.8.1.7]
* MOCS3 (133259897): adenylyltransferase and sulfurtransferase [K11996; EC 2.7.7.80, 2.8.1.11]
* URM1 (133257591): ubiquitin related modifier 1 [K12161]
* CTU1 (133229608): cytoplasmic tRNA 2-thiolation protein 1 [K14168; EC 2.7.7.-]
* 133229701: cytoplasmic tRNA 2-thiolation protein 1 [K14168; EC 2.7.7.-]
* CTU2 (133230091): cytoplasmic tRNA 2-thiolation protein 2 [K14169]
